Organism: Populus trichocarpa
Source: MapMan bin assignment (PLAZA 5.0)

Susceptibility factor (1):
- LOC7461515 (protein ESSENTIAL FOR POTEXVIRUS ACCUMULATION 1)

Resistance factor (2):
LOC18101348, LOC7463468

MapMan bin: External stimuli response > virus > virus infection
Identifier: 26.11.3
Parent bin: External stimuli response > virus
Child terms with annotated genes: External stimuli response > virus > virus infection > susceptibility factor (EXA1) (1); External stimuli response > virus > virus infection > resistance factor (BTR1) (2)
